Malonyl-CoA biosynthesis in Chondrus crispus

Class: Lipid metabolism. Proteins placed by automatic annotation (unreviewed entries).

Sub-pathway: malonyl-CoA from acetyl-CoA
Step 1 of 1: biotin carboxylase (EC 6.3.4.14). Genes: CHC_T00007145001 (R7QSG8)
  N(6)-biotinyl-L-lysyl-[protein] + hydrogencarbonate + ATP = N(6)-carboxybiotinyl-L-lysyl-[protein] + ADP + phosphate + H(+) [RHEA:13501]
Step 1 of 1: biotin carboxylase (EC 6.3.4.14); acetyl-CoA carboxylase (EC 6.4.1.2). Genes: CHC_T00009359001 (R7QB96)
  N(6)-biotinyl-L-lysyl-[protein] + hydrogencarbonate + ATP = N(6)-carboxybiotinyl-L-lysyl-[protein] + ADP + phosphate + H(+) [RHEA:13501]
  hydrogencarbonate + acetyl-CoA + ATP = malonyl-CoA + ADP + phosphate + H(+) [RHEA:11308]
Step 1 of 1: acetyl-CoA carboxytransferase (EC 2.1.3.15). Genes: accA (CHC_1060, M5DC10), accD (CHC_55, M5DEQ4)
  N(6)-carboxybiotinyl-L-lysyl-[protein] + acetyl-CoA = N(6)-biotinyl-L-lysyl-[protein] + malonyl-CoA [RHEA:54728]
